Bradyrhizobium sp. 2S1 27S5

Carbohydrate-active enzymes of this genome, by CAZy family (locus or protein name [GenBank protein]).
Taxonomy ID: 1404429
Lineage: cellular organisms; Bacteria; Pseudomonadati; Pseudomonadota; Alphaproteobacteria; Hyphomicrobiales; Nitrobacteraceae; Bradyrhizobium; unclassified Bradyrhizobium
Glycoside Hydrolases (GH) in 48 proteins; GlycosylTransferases (GT) in 62 proteins; Polysaccharide Lyases (PL) in 1 proteins; Carbohydrate Esterases (CE) in 8 proteins; Carbohydrate-Binding Modules (CBM) in 6 proteins

GH1
  WDM24_32860 [WXC95543.1]
GH3
  WDM24_01625 [WXC97684.1]
  WDM24_19410 (NagZ) [WXD00846.1]
  WDM24_29335 [WXC94890.1]
GH5
  WDM24_34640 [WXC95871.1]
  WDM24_33145 [WXC95598.1]
  WDM24_09010 [WXC98907.1]
GH12
  WDM24_06675 [WXC98551.1]
GH13
  WDM24_40690 [WXC96981.1]
  WDM24_31775 (fragment) [WXC95340.1]
  WDM24_31800 (TreY) [WXC95345.1]
  WDM24_05065 [WXC98308.1]
  WDM24_36765 [WXC96257.1]
  WDM24_31780 (TreS) [WXC95341.1]
GH15
  WDM24_31765 [WXC95338.1]
GH16
  WDM24_09025 [WXC98910.1]
  WDM24_38970 [WXC96664.1]
GH17
  WDM24_20010 [WXD00955.1]
  WDM24_37400 [WXD01474.1]
GH17+GT2
  WDM24_20000 [WXD00953.1]
GH23
  WDM24_40965 [WXC97031.1]
  WDM24_35980 [WXC96120.1]
  WDM24_21715 [WXC93478.1]
  WDM24_23220 [WXC93758.1]
  WDM24_26080 [WXD01356.1]
  WDM24_23990 [WXC93898.1]
GH28
  WDM24_06750 (fragment) [WXC98560.1]
  WDM24_06515 [WXC98534.1]
GH39
  WDM24_13760 [WXC99796.1]
GH77
  WDM24_31770 (MalQ) [WXC95339.1]
GH79
  WDM24_11310 [WXC99337.1]
GH102
  WDM24_42760 [WXD01522.1]
GH103
  WDM24_33525 [WXC95667.1]
  WDM24_19045 [WXD00789.1]
  WDM24_10320 [WXC99152.1]
  WDM24_09880 [WXC99069.1]
  WDM24_04330 [WXD01567.1]
  WDM24_25495 [WXC94178.1]
  WDM24_19525 [WXD00869.1]
GH110
  WDM24_17495 [WXD00494.1]
GH130
  WDM24_42080 [WXC97236.1]
GH176
  WDM24_11920 [WXC99454.1]
GHnc
  WDM24_34610 [WXC95865.1]
  WDM24_31280 [WXC95250.1]
GT2
  WDM24_13815 [WXC99806.1]
  WDM24_07005 (NodC) [WXC98586.1]
  WDM24_13870 [WXC99817.1]
  WDM24_07645 [WXC98662.1]
  WDM24_09015 [WXC98908.1]
  WDM24_08990 [WXC98903.1]
  WDM24_21230 [WXD01318.1]
  WDM24_26730 [WXC94401.1]
  WDM24_34315 [WXC95807.1]
  WDM24_13865 [WXC99816.1]
  WDM24_34600 [WXC95863.1]
GT2+GT2+GT25
  WDM24_15420 (fragment) [WXD00113.1]
GT4
  WDM24_04950 [WXC98291.1]
  WDM24_13720 [WXC99788.1]
  WDM24_18800 [WXD00741.1]
  WDM24_28935 [WXC94815.1]
  WDM24_08970 [WXC98899.1]
  WDM24_13755 [WXC99795.1]
  WDM24_22800 [WXC93680.1]
  WDM24_13775 [WXC99799.1]
  WDM24_13880 [WXC99819.1]
  WDM24_42085 [WXC97237.1]
  WDM24_28575 [WXD01381.1]
  WDM24_33180 [WXC95604.1]
  WDM24_18790 [WXD00739.1]
  WDM24_08985 [WXC98902.1]
  WDM24_11910 [WXC99452.1]
  WDM24_31170 [WXC95228.1]
  WDM24_27495 [WXC94545.1]
  WDM24_28930 [WXC94814.1]
  WDM24_28465 [WXC94724.1]
GT5
  WDM24_10645 (GlgA) [WXC99211.1]
  WDM24_11945 (GlgA) [WXC99459.1]
GT9
  WDM24_28570 (WaaF) [WXC94744.1]
GT19
  WDM24_22085 (LpxB) [WXC93550.1]
GT20
  WDM24_39845 (OtsA) [WXC96828.1]
GT22
  WDM24_03215 [WXC97981.1]
GT23
  WDM24_07045 [WXC98589.1]
GT26
  WDM24_33155 [WXC95600.1]
GT28
  WDM24_30885 (MurG) [WXC95177.1]
GT30
  WDM24_34260 [WXC95796.1]
GT32
  WDM24_00980 [WXC97565.1]
GT35
  WDM24_38475 [WXC96569.1]
GT39
  WDM24_09730 [WXC99044.1]
GT51
  WDM24_21245 (PbpC) [WXC93388.1]
  WDM24_16715 [WXD00350.1]
  WDM24_40645 [WXC96973.1]
  WDM24_13540 [WXD01244.1]
  WDM24_18750 [WXD00731.1]
  WDM24_12905 [WXC99635.1]
  WDM24_40425 (MtgA) [WXC96933.1]
GT119
  WDM24_30890 (FtsW) [WXC95178.1]
GT121
  WDM24_28555 [WXC94741.1]
GTnc
  WDM24_10190 [WXC99127.1]
  WDM24_27510 [WXC94548.1]
  WDM24_13825 [WXC99808.1]
  WDM24_28860 [WXC94800.1]
  WDM24_28945 [WXC94817.1]
  WDM24_34590 [WXC95861.1]
  WDM24_28545 [WXC94739.1]
PL12
  WDM24_13770 [WXC99798.1]
CE4
  WDM24_00580 [WXC97488.1]
  WDM24_11380 (PuuE) [WXC99350.1]
  WDM24_24210 [WXC93941.1]
  WDM24_24215 [WXC93942.1]
  WDM24_18085 [WXD00606.1]
  WDM24_07000 (NodB) [WXC98585.1]
CE8
  WDM24_06520 [WXC98535.1]
CE11
  WDM24_30835 (LpxC) [WXC95168.1]
CBM48+GH13
  WDM24_31795 (TreZ) [WXC95344.1]
  WDM24_38675 (GlgX) [WXC96608.1]
  WDM24_31785 (GlgB) [WXC95342.1]
  WDM24_31790 (GlgX) [WXC95343.1]
CBM50
  WDM24_39635 [WXC96788.1]
CBM50+CBM50
  WDM24_19465 [WXD00857.1]